Acadsb
Organism: Rattus norvegicus (translated from human by orthology)
Evidence: text mining, prediction, high-throughput screens or automatic expansion of pathway diagrams; not curated as such by hand
Identifier: A0A0A0MY00

Text-mined or predicted regulation:
1. Foxo1 (Forkhead box protein O1) induces transcription of Acadsb [TFactS, DoRothEA confidence D; PMID 12351634]
2. Transcription factors without a cited paper, each regulates transcription of Acadsb: A0A8I5ZMQ8, Foxa1, Foxp1, Hnf4a, Prdm14 [PAZAR, DoRothEA confidence D]; A6JMJ5 [ENCODE-proximal]; Ep300 [ENCODE-distal]